# Coenzyme metabolism > chlorophyll metabolism > chlorophyll biosynthesis > magnesium-chelatase complex > accessory component GUN4

Organism: Calamus simplicifolius
Source: MapMan bin assignment (PLAZA 5.0)

Genes assigned to this bin (1):
- CALSI_Maker00048417

Identifier: 7.13.1.1.4
Parent bin: Coenzyme metabolism > chlorophyll metabolism > chlorophyll biosynthesis > magnesium-chelatase complex
